Pathway: Mismatch repair - Saccharothrix syringae
KEGG pathway ssyi03430
Organism: Saccharothrix syringae (Prokaryotes > Bacteria > Actinomycetota > Saccharothrix)
Derived from the reference map by orthology, which does not show that the pathway is active here.
Class: Genetic Information Processing > Replication and repair

DNA mismatch repair (MMR) is a highly conserved biological pathway that plays a key role in maintaining genomic stability. MMR corrects DNA mismatches generated during DNA replication, thereby preventing mutations from becoming permanent in dividing cells. MMR also suppresses homologous recombination and was recently shown to play a role in DNA damage signaling. Defects in MMR are associated with genome-wide instability, predisposition to certain types of cancer including HNPCC, resistance to certain chemotherapeutic agents, and abnormalities in meiosis and sterility in mammalian systems. The Escherichia coli MMR pathway has been extensively studied and is well characterized. In E. coli, the mismatch-activated MutS-MutL-ATP complex licenses MutH to incise the nearest unmethylated GATC sequence. UvrD and an exonuclease generate a gap. This gap is filled by pol III and DNA ligase. The GATC sites are then methylated by Dam. Several human MMR proteins have been identified based on their homology to E. coli MMR proteins. These include human homologs of MutS and MutL. Although E. coli MutS and MutL proteins are homodimers, human MutS and MutL homologs are heterodimers. The role of hemimethylated dGATC sites as a signal for strand discrimination is not conserved from E. coli to human. Human MMR is presumed to be nick-directed in vivo, and is thought to discriminate daughter and template strands using a strand-specific nick.

Genes:
* EKG83_04510: ATP-dependent helicase [K03657; EC 5.6.2.4]
* EKG83_04935: ATP-dependent DNA helicase UvrD2 [K03657; EC 5.6.2.4]
* EKG83_14695: ATP-dependent helicase [K03657; EC 5.6.2.4]
* EKG83_27190: ATP-dependent helicase [K03657; EC 5.6.2.4]
* pcrA (EKG83_43460): DNA helicase PcrA [K03657; EC 5.6.2.4]
* EKG83_03860: exodeoxyribonuclease VII large subunit [K03601; EC 3.1.11.6]
* EKG83_03850: exodeoxyribonuclease VII small subunit [K03602; EC 3.1.11.6]
* ssb (EKG83_46285): single-stranded DNA-binding protein [K03111]
* EKG83_38635: DNA polymerase III subunit alpha [K02337; EC 2.7.7.7]
* EKG83_00010: DNA polymerase III subunit beta [K02338; EC 2.7.7.7]
* EKG83_01385: DNA polymerase III subunit beta [K02338; EC 2.7.7.7]
* EKG83_30275: MerR family transcriptional regulator [K02338; EC 2.7.7.7]
* EKG83_01140: DNA polymerase III subunit gamma and tau [K02343; EC 2.7.7.7]
* EKG83_07030: DNA polymerase III subunit delta [K02340; EC 2.7.7.7]
* EKG83_01580: DNA polymerase III subunit delta' [K02341; EC 2.7.7.7]
* EKG83_07995: DEDD exnuclease domain-containing protein [K02342; EC 2.7.7.7]
* EKG83_25165: DNA polymerase III subunit epsilon [K02342; EC 2.7.7.7]
* EKG83_46310: DNA polymerase III subunit epsilon [K02342; EC 2.7.7.7]
* ligA (EKG83_30035): NAD-dependent DNA ligase LigA [K01972; EC 6.5.1.2]
* ligA (EKG83_40420): NAD-dependent DNA ligase LigA [K01972; EC 6.5.1.2]
